Galactose metabolism in Kribbella soli

Class: Carbohydrate metabolism. Proteins placed by automatic annotation (unreviewed entries).

Member: galactokinase (EC 2.7.1.6). Genes: galK (E0H45_32375, A0A4R0H0L9)
  alpha-D-galactose + ATP = alpha-D-galactose 1-phosphate + ADP + H(+) [RHEA:13553]
Member: UDP-glucose--hexose-1-phosphate uridylyltransferase (EC 2.7.7.12). Genes: galT (E0H45_32370, A0A4R0H4X4)
  alpha-D-galactose 1-phosphate + UDP-alpha-D-glucose = alpha-D-glucose 1-phosphate + UDP-alpha-D-galactose [RHEA:13989]
Member: UDP-glucose 4-epimerase (EC 5.1.3.2). Genes: galE (E0H45_31215, A0A4R0H7G5)
  UDP-alpha-D-glucose = UDP-alpha-D-galactose [RHEA:22168]
